Purine nucleoside salvage in Adhaeribacter aerolatus

Class: Purine metabolism. Proteins placed by automatic annotation (unreviewed entries).

Other members. Genes: AAE02nite_24980 (A0A512AYP6)
